Quorum sensing - Geobacter metallireducens
KEGG pathway gme02024
Organism: Geobacter metallireducens (Prokaryotes > Bacteria > Thermodesulfobacteriota > Geobacter)
Projected from a reference pathway through KEGG orthologs, so not all of it need apply to this organism.
Class: Cellular Processes > Cellular community - prokaryotes

Quorum sensing (QS) is a regulatory system that allows bacteria to share information about cell density and adjust gene expression accordingly. All QS bacteria produce and release chemical signal molecules called autoinducers (AIs) that increase in concentration as a function of cell density. The most commonly studied AIs belong to one of the following three categories: acylated homoserine lactones, also referred to as AI-1, used by Gram-negative bacteria; peptide signals, used by Gram-positive bacteria; and AI-2, used by both Gram-negative and Gram-positive bacteria. QS can be divided into at least 4 steps: production of AIs by the bacterial cell; release of AIs, either actively or passively, into the surrounding environment; recognition of AIs by specific receptors; and leading to changes in gene regulation once they exceed a threshold concentration. The processes controlled by QS include virulence, competence, conjugation, antibiotic production, motility, sporulation, and biofilm formation.

## Genes
- hfq (Gmet_2051): RNA-binding protein Hfq [K03666]
- trpE (Gmet_2497): anthranilate synthase, catalytic subunit [K01657; EC 4.1.3.27]
- trpG (Gmet_2496): anthranilate synthase, glutamine amidotransferase subunit [K01658; EC 4.1.3.27]
- Gmet_2200: zinc-dependent hydrolase, putative [K20257; EC 3.1.2.32]
- aroF (Gmet_2375): 3-deoxy-D-arabino-heptulosonate 7-phosphate synthase [K01626; EC 2.5.1.54]
- kdpE (Gmet_2437): winged-helix transcriptional response regulator KdpE [K07667]
- Gmet_1644: pyridoxal-5'-phosphate-dependent decarboxylase [K01580; EC 4.1.1.15]
- Gmet_A3572: conjugal transfer entry/exclusion protein TrbJ [K20266]
- Gmet_A3573: conjugal transfer protein TrbL [K07344]
- livK (Gmet_1823): branched-chain amino acid ABC transporter, periplasmic amino acid-binding protein, putative [K01999]
- livH (Gmet_1822): branched-chain amino acid ABC transporter, membrane protein [K01997]
- livM (Gmet_1821): branched-chain amino acid ABC transporter, membrane protein [K01998]
- livG (Gmet_1820): branched-chain amino acid ABC transporter, ATP-binding protein [K01995]
- livF (Gmet_1819): branched-chain amino acid ABC transporter, ATP-binding protein [K01996]
- Gmet_1613: acyl-(acyl carrier protein) ligase, acyl carrier, [acyl-]glycerolphosphate acyltransferase fusion protein [K01897; EC 6.2.1.3]
- Gmet_1469: acyl-CoA synthetase, AMP-forming [K01897; EC 6.2.1.3]
- Gmet_2229: acyl-CoA synthetase, AMP-forming [K01897; EC 6.2.1.3]
- Gmet_2246: acyl-CoA synthetase, AMP-forming [K01897; EC 6.2.1.3]
- fnr-2 (Gmet_0750): transcriptional regulator, Crp/Fnr family [K10914]
- Gmet_1532: cyclic nucleotide-binding domain protein [K10914]
- ribD (Gmet_1624): 2,5-diamino-6-(5'-phosphoribosylamino)-4-(3H)-pyrimidinone deaminase and 5-amino-6-(5'-phosphoribosylamino)uracil reductase [K11752; EC 3.5.4.26, 1.1.1.193]
- Gmet_2636: membrane protein of unknown function DUF606 [K09936]
- Gmet_0811: efflux pump, RND family, outer membrane lipoprotein [K18139]
- Gmet_1513: sensor helix-turn-helix transcriptional regulator, LuxR family [K20334]
- Gmet_1234: peptide ABC transporter, periplasmic peptide-binding lipoprotein [K02035]
- Gmet_1235: peptide ABC transporter, membrane protein [K02033]
- Gmet_1236: peptide ABC transporter, membrane protein [K02034]
- Gmet_0848: peptide ABC transporter, ATP-binding protein [K02031]
- Gmet_0847: peptide ABC transporter, ATP-binding protein [K02032]
- yidC (Gmet_3561): preprotein translocase subunit YidC [K03217]
- secE (Gmet_0613): preprotein translocase, SecE subunit [K03073]
- secG (Gmet_1949): preprotein translocase, SecG subunit [K03075]
- secY (Gmet_0646): preprotein translocase, SecY subunit [K03076]
- yajC (Gmet_0853): preprotein translocase, YajC subunit [K03210]
- secA (Gmet_0951): preprotein translocase, SecA subunit [K03070; EC 7.4.2.8]
- ftsY (Gmet_1176): signal recognition particle GTPase FtsY [K03110]
- ffh (Gmet_2872): signal recognition particle protein [K03106; EC 3.6.5.4]

## Compounds on the reference map, across all species
Oxygen; Orthophosphate; Sulfate; Succinate semialdehyde; 4-Aminobutanoate; L-Noradrenaline; L-Adrenaline; L-Fucose; N-Butyryl-L-homoserine lactone; N-(3-Oxooctanoyl)homoserine lactone; N-Heptanoylhomoserine lactone; N-(3-Hydroxy-7-cis-tetradecenoyl)homoserine lactone; 2-Heptyl-3-hydroxy-quinolone; AI-2; 3',5'-Cyclic diGMP; CAI-1; N-Acyl-L-homoserine lactone; cis-11-Methyl-2-dodecenoic acid; 2-Heptyl-4(1H)-quinolone; N-(4-Coumaroyl)-L-homoserine lactone; (4S)-4-Hydroxy-5-phosphooxypentane-2,3-dione; N-(3-Hydroxybutanoyl)-L-homoserine lactone; N-Hexanoyl-L-homoserine lactone; N-(3-Oxohexanoyl)-L-homoserine lactone; N-Octanoyl-L-homoserine lactone; N-3-Hydroxyoctanoyl-L-homoserine lactone; N-3-Oxo-dodecanoyl-L-homoserine lactone; cis-2-Dodecenoic acid; AIP-1; CSP; CSP; Blp; SHP2; SHP3; cCF10; iCF10; cAD1; iAD1; ComX pheromone; PhrA pentapeptide; PhrC pentapeptide; PhrE pentapeptide; PhrF pentapeptide; PhrG pentapeptide; PhrH pentapeptide; PhrK pentapeptide; NprX peptide; PapR peptide; AIP-2; AIP-3; AIP-4; AgrD peptide; AgrD1 peptide; GBAP; R-THMF

## Related pathways
- Phenazine biosynthesis; Flagellar assembly
